A KEGG organism pathway
Organism: Morococcus cerebrosus (Prokaryotes > Bacteria > Betaproteobacteria > Morococcus)
Projected from a reference pathway through KEGG orthologs, so not all of it need apply to this organism.

## Interactions and regulation (reference wiring, genes placed by orthology)
- ptsP activates MON37_00185 [ptsH] by phosphorylation.
- MON37_00185 [ptsH] activates MON37_00190 [manXa] by phosphorylation.
- MON37_00190 [manXa] is linked to D-Mannose 6-phosphate (relation type not given).
- D-Mannose is linked to MON37_00190 [manXa] (relation type not given).
- Nitrogen is linked to ptsN (relation type not given).

## Genes
- ptsP (MON37_00180): phosphoenolpyruvate--protein phosphotransferase [K08483; EC 2.7.3.9]
- MON37_00185: HPr family phosphocarrier protein [K02784]
- MON37_00190: PTS sugar transporter subunit IIA [K02793; EC 2.7.1.191]
- ptsN (MON37_07600): PTS IIA-like nitrogen regulatory protein PtsN [K02806; EC 2.7.1.-]

This pathway is Phosphotransferase system (PTS) - Morococcus cerebrosus.
KEGG pathway mcer02060
Class: Environmental Information Processing > Membrane transport

The phosphoenolpyruvate (PEP)-dependent phosphotransferase system (PTS) is a major mechanism used by bacteria for uptake of carbohydrates, particularly hexoses, hexitols, and disaccharides, where the source of energy is from PEP. The PTS consists of two general components, enzyme I (EI) and histidine phosphocarrier protein (HPr), and of membrane-bound sugar specific permeases (enzymes II). Each enzyme II (EII) complex consists of one or two hydrophobic integral membrane domains (domains C and D) and two hydrophilic domains (domains A and B). EII complexes may exist as distinct proteins or as a single multidomain protein. The PTS catalyzes the uptake of carbohydrates and their conversion into their respective phosphoesters during transport. There are four successive phosphoryl transfers in the PTS. Initial autophosphorylation of EI, using PEP as a substrate, is followed by transfer of the phosphoryl group from EI to HPr. EIIA catalyzes the self-phosphoryl transfer from HPr after which the phosphoryl group is transferred to histidine or cysteine residues of EIIB. The sugar is transported through the membrane-bound EIIC and is phosphorylated by the appropriate sugar-specific EIIB.
